7,8-dihydroneopterin triphosphate biosynthesis in Sphingobacterium puteale

Class: Cofactor biosynthesis. Proteins placed by automatic annotation (unreviewed entries).

Sub-pathway: 7,8-dihydroneopterin triphosphate from GTP
Step 1 of 1: GTP cyclohydrolase I (EC 3.5.4.16). Genes: folE (D7322_16795, A0A420VWC2)
  GTP + H2O = 7,8-dihydroneopterin 3'-triphosphate + formate + H(+) [RHEA:17473]
